Sphingolipid metabolism in Ciona intestinalis

Class: Lipid metabolism. Proteins placed by automatic annotation (unreviewed entries).

Member. Genes: ENSCING00000011786.2 (F6S909), ENSCING00000007134.3 (F6S925), LOC100184115 (F6TI40), LOC100186491 (F6TI69), LOC100177090 (H2XMY4), Ci-LAG1-like3 (Q4H395), Ci-LAG1-like1 (Q4H396), Ci-LAG1-like 5 (Q4H397), Ci-LAG1-like 4 (Q4H398), Ci-LAG1-like 2 (Q4H399)
  sphinganine + octadecanoyl-CoA = N-(octadecanoyl)-sphinganine + CoA + H(+) [RHEA:36547]
Member. Genes: ENSCING00000008365.4 (F7A1T4)
  N-(9Z-octadecenoyl)-sphing-4-enine + UDP-alpha-D-xylose = beta-D-xylosyl-(1<->1')-N-(9Z-octadecenoyl)-sphing-4-enine + UDP + H(+) [RHEA:70247]
  UDP-alpha-D-xylose + an N-acylsphing-4-enine = a beta-D-xylosyl-(1<->1')-N-acylsphing-4-enine + UDP + H(+) [RHEA:70243]
Other members. Genes: lag1-like1 (F6ZZC7), ENSCING00000018406.1 (H2XUX1), LOC100169897 (A0ACM8Q862)
